Glutathione metabolism in Phytopseudomonas flavescens

Class: Sulfur metabolism. Proteins placed by automatic annotation (unreviewed entries).

Member: glutathione gamma-glutamate hydrolase (EC 3.4.19.13); gamma-glutamyltransferase (EC 2.3.2.2). Genes: FHR27_003982 (A0A7Y9XPY3)
  glutathione + H2O = L-cysteinylglycine + L-glutamate [RHEA:28807]
  an N-terminal (5-L-glutamyl)-[peptide] + an alpha-amino acid = 5-L-glutamyl amino acid + an N-terminal L-alpha-aminoacyl-[peptide] [RHEA:23904]
  an S-substituted glutathione + H2O = an S-substituted L-cysteinylglycine + L-glutamate [RHEA:59468]
